Organism: Acer truncatum
Source: MapMan bin assignment (PLAZA 5.0)

Genes assigned to this bin (1):
- Atru.chr5.1355

MapMan bin: RNA processing > pre-mRNA splicing > U6-associated LSm accessory ribonucleoprotein complex > component LSm2
Identifier: 16.2.3.2
Parent bin: RNA processing > pre-mRNA splicing > U6-associated LSm accessory ribonucleoprotein complex
